Receptor: Nepl19
Organism: Drosophila melanogaster

Ligands in cell-cell communication lists:
BthD (Selenoprotein BthD): listed by FlyPhoneDB2; other; low rank; prediction
TotA (Protein Turandot A): listed by FlyPhoneDB2; other; low rank; prediction